Lipoprotein biosynthesis (N-acyl transfer) in Gordonia araii NBRC 100433

Class: Protein modification. Proteins placed by automatic annotation (unreviewed entries).

Member: apolipoprotein N-acyltransferase (EC 2.3.1.269). Genes: lnt (GOARA_065_00390, G7H5X0)
  N-terminal S-1,2-diacyl-sn-glyceryl-L-cysteinyl-[lipoprotein] + a glycerophospholipid = N-acyl-S-1,2-diacyl-sn-glyceryl-L-cysteinyl-[lipoprotein] + a 2-acyl-sn-glycero-3-phospholipid + H(+) [RHEA:48228]
